A KEGG organism pathway
Organism: Devosia rhodophyticola (Prokaryotes > Bacteria > Alphaproteobacteria > Devosia)
Projected from a reference pathway through KEGG orthologs, so not all of it need apply to this organism.

Reaction sequence 1:
Step 1: Acetyl-[acyl-carrier protein] + Malonyl-[acyl-carrier protein] => Acetoacetyl-[acp]. Acetyl-[acyl-carrier protein] + Malonyl-[acyl-carrier protein] <=> Acetoacetyl-[acp] + CO2 + Acyl-carrier protein (R04355, EC 2.3.1.179, 2.3.1.41). Catalysed by 3-oxoacyl-[acyl-carrier-protein] synthase I: fabB (PSQ90_07585); 3-oxoacyl-[acyl-carrier-protein] synthase II: fabF (PSQ90_15200).
Step 2: Acetoacetyl-[acp] <=> (3R)-3-Hydroxybutanoyl-[acyl-carrier protein]. (3R)-3-Hydroxybutanoyl-[acyl-carrier protein] + NADP+ <=> Acetoacetyl-[acp] + NADPH + H+ (R04533, EC 1.1.1.100). Catalysed by 3-oxoacyl-[acyl-carrier protein] reductase: PSQ90_04440, fabG (PSQ90_15190).
Step 3: (3R)-3-Hydroxybutanoyl-[acyl-carrier protein] <=> But-2-enoyl-[acyl-carrier protein]. (3R)-3-Hydroxybutanoyl-[acyl-carrier protein] <=> But-2-enoyl-[acyl-carrier protein] + H2O (R04428, EC 4.2.1.59). Catalysed by 3-hydroxyacyl-[acyl-carrier protein] dehydratase / trans-2-decenoyl-[acyl-carrier protein] isomerase: fabA (PSQ90_07580); 3-hydroxyacyl-[acyl-carrier-protein] dehydratase: fabZ (PSQ90_16980).
Step 4: But-2-enoyl-[acyl-carrier protein] <=> Butyryl-[acp]. Butyryl-[acp] + NAD+ <=> But-2-enoyl-[acyl-carrier protein] + NADH + H+ (R04429, EC 1.3.1.9). Catalysed by enoyl-[acyl-carrier protein] reductase I: fabI (PSQ90_12615). Alternatively: Butyryl-[acp] + NADP+ <=> But-2-enoyl-[acyl-carrier protein] + NADPH + H+ (R04430, EC 1.3.1.10). Catalysed by enoyl-[acyl-carrier protein] reductase I: fabI.
Step 5: Butyryl-[acp] + Malonyl-[acyl-carrier protein] => 3-Oxohexanoyl-[acp]. Butyryl-[acp] + Malonyl-[acyl-carrier protein] <=> 3-Oxohexanoyl-[acp] + CO2 + Acyl-carrier protein (R04952, EC 2.3.1.179, 2.3.1.41). Catalysed by 3-oxoacyl-[acyl-carrier-protein] synthase I: fabB; 3-oxoacyl-[acyl-carrier-protein] synthase II: fabF.
Step 6: 3-Oxohexanoyl-[acp] <=> (3R)-3-Hydroxyhexanoyl-[acyl-carrier protein]. (3R)-3-Hydroxyhexanoyl-[acyl-carrier protein] + NADP+ <=> 3-Oxohexanoyl-[acp] + NADPH + H+ (R04953, EC 1.1.1.100). Catalysed by 3-oxoacyl-[acyl-carrier protein] reductase: PSQ90_04440, fabG.
Step 7: (3R)-3-Hydroxyhexanoyl-[acyl-carrier protein] <=> trans-Hex-2-enoyl-[acp]. (3R)-3-Hydroxyhexanoyl-[acyl-carrier protein] <=> trans-Hex-2-enoyl-[acp] + H2O (R04954, EC 4.2.1.59). Catalysed by 3-hydroxyacyl-[acyl-carrier protein] dehydratase / trans-2-decenoyl-[acyl-carrier protein] isomerase: fabA; 3-hydroxyacyl-[acyl-carrier-protein] dehydratase: fabZ.
Step 8: trans-Hex-2-enoyl-[acp] <=> Hexanoyl-[acp]. Hexanoyl-[acp] + NAD+ <=> trans-Hex-2-enoyl-[acp] + NADH + H+ (R04955, EC 1.3.1.9). Catalysed by enoyl-[acyl-carrier protein] reductase I: fabI. Alternatively: Hexanoyl-[acp] + NADP+ <=> trans-Hex-2-enoyl-[acp] + NADPH + H+ (R04956, EC 1.3.1.10). Catalysed by enoyl-[acyl-carrier protein] reductase I: fabI.
Step 9: Hexanoyl-[acp] + Malonyl-[acyl-carrier protein] => 3-Oxooctanoyl-[acp]. Hexanoyl-[acp] + Malonyl-[acyl-carrier protein] <=> 3-Oxooctanoyl-[acp] + CO2 + Acyl-carrier protein (R04957, EC 2.3.1.179, 2.3.1.41). Catalysed by 3-oxoacyl-[acyl-carrier-protein] synthase I: fabB; 3-oxoacyl-[acyl-carrier-protein] synthase II: fabF.
Step 10: 3-Oxooctanoyl-[acp] <=> (3R)-3-Hydroxyoctanoyl-[acyl-carrier protein]. (3R)-3-Hydroxyoctanoyl-[acyl-carrier protein] + NADP+ <=> 3-Oxooctanoyl-[acp] + NADPH + H+ (R04536, EC 1.1.1.100). Catalysed by 3-oxoacyl-[acyl-carrier protein] reductase: PSQ90_04440, fabG.
Step 11: (3R)-3-Hydroxyoctanoyl-[acyl-carrier protein] <=> trans-Oct-2-enoyl-[acp]. (3R)-3-Hydroxyoctanoyl-[acyl-carrier protein] <=> trans-Oct-2-enoyl-[acp] + H2O (R04537, EC 4.2.1.59). Catalysed by 3-hydroxyacyl-[acyl-carrier protein] dehydratase / trans-2-decenoyl-[acyl-carrier protein] isomerase: fabA; 3-hydroxyacyl-[acyl-carrier-protein] dehydratase: fabZ.
Step 12: trans-Oct-2-enoyl-[acp] <=> Octanoyl-[acp]. Octanoyl-[acp] + NAD+ <=> trans-Oct-2-enoyl-[acp] + NADH + H+ (R04958, EC 1.3.1.9). Catalysed by enoyl-[acyl-carrier protein] reductase I: fabI. Alternatively: Octanoyl-[acp] + NADP+ <=> trans-Oct-2-enoyl-[acp] + NADPH + H+ (R04959, EC 1.3.1.10). Catalysed by enoyl-[acyl-carrier protein] reductase I: fabI.
Step 13: Octanoyl-[acp] + Malonyl-[acyl-carrier protein] => 3-Oxodecanoyl-[acp]. Octanoyl-[acp] + Malonyl-[acyl-carrier protein] <=> 3-Oxodecanoyl-[acp] + CO2 + Acyl-carrier protein (R04960, EC 2.3.1.179, 2.3.1.41). Catalysed by 3-oxoacyl-[acyl-carrier-protein] synthase I: fabB; 3-oxoacyl-[acyl-carrier-protein] synthase II: fabF.
Step 14: 3-Oxodecanoyl-[acp] <=> (3R)-3-Hydroxydecanoyl-[acyl-carrier protein]. (3R)-3-Hydroxydecanoyl-[acyl-carrier protein] + NADP+ <=> 3-Oxodecanoyl-[acp] + NADPH (R04534, EC 1.1.1.100). Catalysed by 3-oxoacyl-[acyl-carrier protein] reductase: PSQ90_04440, fabG.
Step 15: (3R)-3-Hydroxydecanoyl-[acyl-carrier protein] <=> trans-Dec-2-enoyl-[acp]. (3R)-3-Hydroxydecanoyl-[acyl-carrier protein] <=> trans-Dec-2-enoyl-[acp] + H2O (R04535, EC 4.2.1.59). Catalysed by 3-hydroxyacyl-[acyl-carrier protein] dehydratase / trans-2-decenoyl-[acyl-carrier protein] isomerase: fabA; 3-hydroxyacyl-[acyl-carrier-protein] dehydratase: fabZ.
Step 16: trans-Dec-2-enoyl-[acp] <=> Decanoyl-[acp]. Decanoyl-[acp] + NAD+ <=> trans-Dec-2-enoyl-[acp] + NADH + H+ (R04961, EC 1.3.1.9). Catalysed by enoyl-[acyl-carrier protein] reductase I: fabI. Alternatively: Decanoyl-[acp] + NADP+ <=> trans-Dec-2-enoyl-[acp] + NADPH + H+ (R04962, EC 1.3.1.10). Catalysed by enoyl-[acyl-carrier protein] reductase I: fabI.
Step 17: Decanoyl-[acp] + Malonyl-[acyl-carrier protein] => 3-Oxododecanoyl-[acp]. Decanoyl-[acp] + Malonyl-[acyl-carrier protein] <=> 3-Oxododecanoyl-[acp] + CO2 + Acyl-carrier protein (R04963, EC 2.3.1.179, 2.3.1.41). Catalysed by 3-oxoacyl-[acyl-carrier-protein] synthase I: fabB; 3-oxoacyl-[acyl-carrier-protein] synthase II: fabF.
Step 18: 3-Oxododecanoyl-[acp] <=> (3R)-3-Hydroxydodecanoyl-[acyl-carrier protein]. (3R)-3-Hydroxydodecanoyl-[acyl-carrier protein] + NADP+ <=> 3-Oxododecanoyl-[acp] + NADPH + H+ (R04964, EC 1.1.1.100). Catalysed by 3-oxoacyl-[acyl-carrier protein] reductase: PSQ90_04440, fabG.
Step 19: (3R)-3-Hydroxydodecanoyl-[acyl-carrier protein] <=> trans-Dodec-2-enoyl-[acp]. (3R)-3-Hydroxydodecanoyl-[acyl-carrier protein] <=> trans-Dodec-2-enoyl-[acp] + H2O (R04965, EC 4.2.1.59). Catalysed by 3-hydroxyacyl-[acyl-carrier protein] dehydratase / trans-2-decenoyl-[acyl-carrier protein] isomerase: fabA; 3-hydroxyacyl-[acyl-carrier-protein] dehydratase: fabZ.
Step 20: trans-Dodec-2-enoyl-[acp] <=> Dodecanoyl-[acyl-carrier protein]. Dodecanoyl-[acyl-carrier protein] + NAD+ <=> trans-Dodec-2-enoyl-[acp] + NADH + H+ (R04724, EC 1.3.1.9). Catalysed by enoyl-[acyl-carrier protein] reductase I: fabI. Alternatively: Dodecanoyl-[acyl-carrier protein] + NADP+ <=> trans-Dodec-2-enoyl-[acp] + NADPH + H+ (R04725, EC 1.3.1.10). Catalysed by enoyl-[acyl-carrier protein] reductase I: fabI.
Step 21: Dodecanoyl-[acyl-carrier protein] + Malonyl-[acyl-carrier protein] => 3-Oxotetradecanoyl-[acp]. Dodecanoyl-[acyl-carrier protein] + Malonyl-[acyl-carrier protein] <=> 3-Oxotetradecanoyl-[acp] + CO2 + Acyl-carrier protein (R04726, EC 2.3.1.179, 2.3.1.41). Catalysed by 3-oxoacyl-[acyl-carrier-protein] synthase I: fabB; 3-oxoacyl-[acyl-carrier-protein] synthase II: fabF.
Step 22: 3-Oxotetradecanoyl-[acp] <=> (3R)-3-Hydroxytetradecanoyl-[acyl-carrier protein]. (3R)-3-Hydroxytetradecanoyl-[acyl-carrier protein] + NADP+ <=> 3-Oxotetradecanoyl-[acp] + NADPH + H+ (R04566, EC 1.1.1.100). Catalysed by 3-oxoacyl-[acyl-carrier protein] reductase: PSQ90_04440, fabG.
Step 23: (3R)-3-Hydroxytetradecanoyl-[acyl-carrier protein] <=> trans-Tetradec-2-enoyl-[acp]. (3R)-3-Hydroxytetradecanoyl-[acyl-carrier protein] <=> trans-Tetradec-2-enoyl-[acp] + H2O (R04568, EC 4.2.1.59). Catalysed by 3-hydroxyacyl-[acyl-carrier protein] dehydratase / trans-2-decenoyl-[acyl-carrier protein] isomerase: fabA; 3-hydroxyacyl-[acyl-carrier-protein] dehydratase: fabZ.
Step 24: trans-Tetradec-2-enoyl-[acp] <=> Tetradecanoyl-[acp]. Tetradecanoyl-[acp] + NAD+ <=> trans-Tetradec-2-enoyl-[acp] + NADH + H+ (R04966, EC 1.3.1.9). Catalysed by enoyl-[acyl-carrier protein] reductase I: fabI. Alternatively: Tetradecanoyl-[acp] + NADP+ <=> trans-Tetradec-2-enoyl-[acp] + NADPH + H+ (R04967, EC 1.3.1.10). Catalysed by enoyl-[acyl-carrier protein] reductase I: fabI.
Step 25: Tetradecanoyl-[acp] + Malonyl-[acyl-carrier protein] => 3-Oxohexadecanoyl-[acp]. Tetradecanoyl-[acp] + Malonyl-[acyl-carrier protein] <=> 3-Oxohexadecanoyl-[acp] + CO2 + Acyl-carrier protein (R04968, EC 2.3.1.179, 2.3.1.41). Catalysed by 3-oxoacyl-[acyl-carrier-protein] synthase I: fabB; 3-oxoacyl-[acyl-carrier-protein] synthase II: fabF.
Step 26: 3-Oxohexadecanoyl-[acp] <=> (3R)-3-Hydroxypalmitoyl-[acyl-carrier protein]. (3R)-3-Hydroxypalmitoyl-[acyl-carrier protein] + NADP+ <=> 3-Oxohexadecanoyl-[acp] + NADPH + H+ (R04543, EC 1.1.1.100). Catalysed by 3-oxoacyl-[acyl-carrier protein] reductase: PSQ90_04440, fabG.
Step 27: (3R)-3-Hydroxypalmitoyl-[acyl-carrier protein] <=> trans-Hexadec-2-enoyl-[acp]. (3R)-3-Hydroxypalmitoyl-[acyl-carrier protein] <=> trans-Hexadec-2-enoyl-[acp] + H2O (R04544, EC 4.2.1.59). Catalysed by 3-hydroxyacyl-[acyl-carrier protein] dehydratase / trans-2-decenoyl-[acyl-carrier protein] isomerase: fabA; 3-hydroxyacyl-[acyl-carrier-protein] dehydratase: fabZ.
Step 28: trans-Hexadec-2-enoyl-[acp] <=> Hexadecanoyl-[acp]. Hexadecanoyl-[acp] + NAD+ <=> trans-Hexadec-2-enoyl-[acp] + NADH + H+ (R04969, EC 1.3.1.9). Catalysed by enoyl-[acyl-carrier protein] reductase I: fabI. Alternatively: Hexadecanoyl-[acp] + NADP+ <=> trans-Hexadec-2-enoyl-[acp] + NADPH + H+ (R04970, EC 1.3.1.10). Catalysed by enoyl-[acyl-carrier protein] reductase I: fabI.

Reaction sequence 2 (genes listed for only part of it):
Step 1: Acetyl-CoA <=> Malonyl-CoA. ATP + Acetyl-CoA + HCO3- <=> ADP + Orthophosphate + Malonyl-CoA (R00742, EC 6.4.1.2). Catalysed by acetyl-CoA carboxylase carboxyl transferase subunit alpha: PSQ90_10190; acetyl-CoA carboxylase carboxyl transferase subunit beta: accD (PSQ90_07030); acetyl-CoA carboxylase biotin carboxyl carrier protein: accB (PSQ90_15575).
Step 2: Malonyl-CoA => Malonyl-[acyl-carrier protein]. Malonyl-CoA + Acyl-carrier protein <=> CoA + Malonyl-[acyl-carrier protein] (R01626, EC 2.3.1.39). Catalysed by [acyl-carrier-protein] S-malonyltransferase: fabD (PSQ90_15185).
Step 3: From the substrate of step 1: Acetyl-CoA => Acetyl-[acyl-carrier protein]. Reaction R01624. No gene is listed for this step.
Step 4: Acetyl-[acyl-carrier protein] + Malonyl-[acyl-carrier protein] => Acetoacetyl-[acp]. Reaction R04355 (fabB, fabF), as in step 1 of reaction sequence 1.
- Alternative to steps 3-4: Acetyl-CoA + Malonyl-[acyl-carrier protein] => Acetoacetyl-[acp]. Acetyl-CoA + Malonyl-[acyl-carrier protein] <=> Acetoacetyl-[acp] + CoA + CO2 (R10707, EC 2.3.1.180). Catalysed by 3-oxoacyl-[acyl-carrier-protein] synthase III: PSQ90_01055.

Further reactions:
- Hexadecanoic acid => Palmitoyl-CoA. ATP + Hexadecanoic acid + CoA <=> AMP + Palmitoyl-CoA + Diphosphate (R01280, EC 6.2.1.3). Catalysed by long-chain-fatty-acid---CoA ligase: PSQ90_11185.
- Acyl-[acyl-carrier protein] + Malonyl-[acyl-carrier protein] => 3-Oxoacyl-[acyl-carrier protein]. Acyl-[acyl-carrier protein] + Malonyl-[acyl-carrier protein] <=> 3-Oxoacyl-[acyl-carrier protein] + CO2 + Acyl-carrier protein (R02768, EC 2.3.1.179, 2.3.1.41). Catalysed by 3-oxoacyl-[acyl-carrier-protein] synthase I: fabB; 3-oxoacyl-[acyl-carrier-protein] synthase II: fabF.
- 3-Oxoacyl-[acyl-carrier protein] <=> (3R)-3-Hydroxyacyl-[acyl-carrier protein]. (3R)-3-Hydroxyacyl-[acyl-carrier protein] + NADP+ <=> 3-Oxoacyl-[acyl-carrier protein] + NADPH + H+ (R02767, EC 1.1.1.100). Catalysed by 3-oxoacyl-[acyl-carrier protein] reductase: PSQ90_04440, fabG.
- (3R)-3-Hydroxyacyl-[acyl-carrier protein] <=> trans-2,3-Dehydroacyl-[acyl-carrier protein]. (3R)-3-Hydroxyacyl-[acyl-carrier protein] <=> trans-2,3-Dehydroacyl-[acyl-carrier protein] + H2O (R10208, EC 4.2.1.59). Catalysed by 3-hydroxyacyl-[acyl-carrier protein] dehydratase / trans-2-decenoyl-[acyl-carrier protein] isomerase: fabA; 3-hydroxyacyl-[acyl-carrier-protein] dehydratase: fabZ.
- trans-2,3-Dehydroacyl-[acyl-carrier protein] <=> Acyl-[acyl-carrier protein]. Acyl-[acyl-carrier protein] + NAD+ <=> trans-2,3-Dehydroacyl-[acyl-carrier protein] + NADH + H+ (R01403, EC 1.3.1.9). Catalysed by enoyl-[acyl-carrier protein] reductase I: fabI.
- trans-2,3-Dehydroacyl-[acyl-carrier protein] <=> Acyl-[acyl-carrier protein]. Acyl-[acyl-carrier protein] + NADP+ <=> trans-2,3-Dehydroacyl-[acyl-carrier protein] + NADPH + H+ (R01404, EC 1.3.1.10). Catalysed by enoyl-[acyl-carrier protein] reductase I: fabI.
- Hexadecanoyl-[acp] + Malonyl-[acyl-carrier protein] => 3-Oxostearoyl-[acp]. Hexadecanoyl-[acp] + Malonyl-[acyl-carrier protein] <=> 3-Oxostearoyl-[acp] + Acyl-carrier protein + CO2 (R07762, EC 2.3.1.179, 2.3.1.41). Catalysed by 3-oxoacyl-[acyl-carrier-protein] synthase I: fabB; 3-oxoacyl-[acyl-carrier-protein] synthase II: fabF.
- 3-Oxostearoyl-[acp] <=> (3R)-3-Hydroxyoctadecanoyl-[acyl-carrier protein]. 3-Oxostearoyl-[acp] + NADPH + H+ <=> (3R)-3-Hydroxyoctadecanoyl-[acyl-carrier protein] + NADP+ (R07763, EC 1.1.1.100). Catalysed by 3-oxoacyl-[acyl-carrier protein] reductase: PSQ90_04440, fabG.
- (3R)-3-Hydroxyoctadecanoyl-[acyl-carrier protein] <=> (2E)-Octadecenoyl-[acp]. (3R)-3-Hydroxyoctadecanoyl-[acyl-carrier protein] <=> (2E)-Octadecenoyl-[acp] + H2O (R07764, EC 2.3.1.-, 4.2.1.-). Catalysed by 3-hydroxyacyl-[acyl-carrier-protein] dehydratase: fabZ.
- (2E)-Octadecenoyl-[acp] <=> Octadecanoyl-[acyl-carrier protein]. (2E)-Octadecenoyl-[acp] + NADH + H+ <=> Octadecanoyl-[acyl-carrier protein] + NAD+ (R07765, EC 1.3.1.9). Catalysed by enoyl-[acyl-carrier protein] reductase I: fabI.
- trans-Dec-2-enoyl-[acp] <=> cis-Dec-3-enoyl-[acp] (R07639, EC 5.3.3.14). Catalysed by 3-hydroxyacyl-[acyl-carrier protein] dehydratase / trans-2-decenoyl-[acyl-carrier protein] isomerase: fabA.
- Long-chain fatty acid => Long-chain acyl-CoA. ATP + Long-chain fatty acid + CoA <=> AMP + Diphosphate + Long-chain acyl-CoA (R00390, EC 6.2.1.3). Catalysed by long-chain-fatty-acid---CoA ligase: PSQ90_11185.

Other genes on the map:
- PSQ90_15195: acyl carrier protein [K02078]

The pathway described above: Fatty acid biosynthesis - Devosia rhodophyticola
KEGG pathway drp00061
Class: Metabolism > Lipid metabolism

Modules complete in this genome:
- beta-Oxidation, acyl-CoA synthesis (M00086)
- Fatty acid biosynthesis, elongation (M00083)
